One subsystem of EMBL GEMs Oceanicola granulosus HTCC2516, a genome-scale metabolic model of Oceanicola granulosus HTCC2516: 90 reactions and 52 genes.
The model file names no subsystems; reactions are grouped by the subsystem or pathway that their identifiers have in BiGG, VMH, KEGG or MetaCyc, so a group may be only a fragment of its pathway.

1. 2',3'-cyclic-nucleotide phosphodiesterase (UMP) (periplasm), EC 3.1.4.16
   2',3'-Cyclic UMP + H2O => 3'-UMP + H+  (periplasm)
   Genes: WP_007254046.1

2. 3'-nucleotidase (UMP) (periplasm), EC 3.1.3.6
   3'-UMP + H2O => Phosphate + Uridine  (periplasm)
   Genes: WP_007254046.1

3. 2',3'-cyclic-nucleotide phosphodiesterase (CMP) (periplasm), EC 3.1.4.16
   2',3'-Cyclic CMP + H2O => 3'-cmp + H+  (periplasm)
   Genes: WP_007254046.1

4. 3'-nucleotidase (CMP) (periplasm), EC 3.1.3.6
   3'-cmp + H2O => Cytidine + Phosphate  (periplasm)
   Genes: WP_007254046.1

5. 2',3'-cyclic-nucleotide phosphodiesterase (AMP) (periplasm), EC 3.1.4.16
   2',3'-Cyclic AMP + H2O => 3'-AMP + H+  (periplasm)
   Genes: WP_007254046.1

6. 3'-nucleotidase (AMP) (periplasm), EC 3.1.3.6
   3'-AMP + H2O => Adenosine + Phosphate  (periplasm)
   Genes: WP_007254046.1

7. 2',3'-cyclic-nucleotide phosphodiesterase (GMP) (periplasm), EC 3.1.4.16
   2',3'-Cyclic GMP + H2O => 3'-GMP + H+  (periplasm)
   Genes: WP_007254046.1

8. 3'-nucleotidase (GMP) (periplasm), EC 3.1.3.6
   3'-GMP + H2O => Guanosine + Phosphate  (periplasm)
   Genes: WP_007254046.1

9. Adenylate kinase, EC 2.7.4.3
   AMP + ATP <=> 2 ADP  (cytosol)
   Genes: WP_007255196.1

10. Adentylate kinase (GTP), EC 2.7.4.4
   AMP + GTP <=> ADP + GDP  (cytosol)
   Genes: WP_007255196.1

11. Adenylate cyclase, EC 4.6.1.1
   ATP => CAMP + Diphosphate  (cytosol)

12. 3',5'-cyclic-nucleotide phosphodiesterase, EC 3.1.4.53
   CAMP + H2O => AMP + H+  (cytosol)
   Genes: WP_007256870.1

13. AMP nucleosidase, EC 3.2.2.4
   AMP + H2O => Adenine + Alpha-D-Ribose 5-phosphate  (cytosol)
   Genes: WP_040615113.1

14. Adenine deaminase, EC 3.5.4.2
   Adenine + H+ + H2O => Hypoxanthine + Ammonium  (cytosol)
   Genes: WP_007256357.1

15. Hypoxanthine dehydrogenase, EC 1.17.1.4
   H2O + Hypoxanthine + NAD+ => H+ + NADH + Xanthine  (cytosol)
   Genes: WP_007254224.1 or WP_007254428.1 or (WP_007255300.1 and WP_007255301.1)

16. Purine-nucleoside phosphorylase (Xanthosine), EC 2.4.2.1
   Phosphate + Xanthosine <=> Alpha-D-Ribose 1-phosphate + Xanthine  (cytosol)
   Genes: WP_007253679.1 or WP_007255133.1

17. Purine-nucleoside phosphorylase (Adenosine), EC 2.4.2.1
   Adenosine + Phosphate <=> Adenine + Alpha-D-Ribose 1-phosphate  (cytosol)
   Genes: WP_007253679.1 or WP_007255133.1

18. Purine-nucleoside phosphorylase (Deoxyadenosine), EC 2.4.2.1
   Deoxyadenosine + Phosphate <=> 2-Deoxy-D-ribose 1-phosphate + Adenine  (cytosol)
   Genes: WP_007253679.1 or WP_007255133.1

19. Deoxyuridine phosphorylase, EC 2.4.2.4
   Deoxyuridine + Phosphate <=> 2-Deoxy-D-ribose 1-phosphate + Uracil  (cytosol)
   Genes: WP_007253679.1 or WP_007256096.1

20. Purine-nucleoside phosphorylase (Deoxyguanosine), EC 2.4.2.4
   Deoxyguanosine + Phosphate <=> 2-Deoxy-D-ribose 1-phosphate + Guanine  (cytosol)
   Genes: WP_007253679.1 or WP_007255133.1

21. Purine-nucleoside phosphorylase (Deoxyinosine), EC 2.4.2.4
   Deoxyinosine + Phosphate <=> 2-Deoxy-D-ribose 1-phosphate + Hypoxanthine  (cytosol)
   Genes: WP_007253679.1 or WP_007255133.1

22. Thymidine phosphorylase, EC 2.4.2.4
   Phosphate + Thymidine <=> 2-Deoxy-D-ribose 1-phosphate + Thymine  (cytosol)
   Genes: WP_007256096.1

23. Hypoxanthine phosphoribosyltransferase (Hypoxanthine), EC 2.4.2.8
   Hypoxanthine + 5-Phospho-alpha-D-ribose 1-diphosphate => IMP + Diphosphate  (cytosol)
   Genes: WP_007254240.1 or WP_007254262.1

24. Purine-nucleoside phosphorylase (Inosine), EC 2.4.2.15
   Inosine + Phosphate <=> Hypoxanthine + Alpha-D-Ribose 1-phosphate  (cytosol)
   Genes: WP_007253679.1 or WP_007255133.1

25. Purine-nucleoside phosphorylase (Guanosine), EC 2.4.2.15
   Guanosine + Phosphate <=> Guanine + Alpha-D-Ribose 1-phosphate  (cytosol)
   Genes: WP_007253679.1 or WP_007255133.1

26. Guanine deaminase, EC 3.5.4.3
   Guanine + H+ + H2O => Ammonium + Xanthine  (cytosol)
   Genes: WP_007253580.1

27. Xanthine dehydrogenase, EC 1.17.1.4
   H2O + NAD+ + Xanthine => H+ + NADH + Urate  (cytosol)
   Genes: WP_007254224.1 or WP_007254428.1 or (WP_007255300.1 and WP_007255301.1)

28. Xanthine phosphoribosyltransferase, EC 2.4.2.8
   5-Phospho-alpha-D-ribose 1-diphosphate + Xanthine => Diphosphate + Xanthosine 5'-phosphate  (cytosol)
   Genes: WP_007254262.1

29. 5'-nucleotidase (XMP), EC 3.1.3.5
   H2O + Xanthosine 5'-phosphate => Phosphate + Xanthosine  (cytosol)
   Genes: WP_007254046.1

30. Xanthosine hydrolase, EC 3.2.2.1
   H2O + Xanthosine => D-Ribose + Xanthine  (cytosol)
   Genes: WP_007256630.1

31. Guanine phosphoribosyltransferase, EC 2.4.2.8
   Guanine + 5-Phospho-alpha-D-ribose 1-diphosphate => GMP + Diphosphate  (cytosol)
   Genes: WP_007254240.1 or WP_007254262.1

32. Guanylate kinase (GMP:ATP), EC 2.7.4.8
   ATP + GMP <=> ADP + GDP  (cytosol)
   Genes: WP_040614943.1

33. 5'-nucleotidase (GMP), EC 3.1.3.5
   GMP + H2O => Guanosine + Phosphate  (cytosol)
   Genes: WP_007254046.1

34. Uracil phosphoribosyltransferase, EC 2.4.2.9
   5-Phospho-alpha-D-ribose 1-diphosphate + Uracil => Diphosphate + UMP  (cytosol)
   Genes: WP_007256093.1

35. 5'-nucleotidase (UMP), EC 3.1.3.5
   H2O + UMP => Phosphate + Uridine  (cytosol)
   Genes: WP_007254046.1 or WP_007254996.1 or WP_007255423.1

36. UMP kinase, EC 2.7.4.4
   ATP + UMP <=> ADP + UDP  (cytosol)
   Genes: WP_007254186.1 or WP_007256271.1 or WP_007256703.1

37. ATP amine hydrolysis (spontaneous), EC 3.5.4.18
   ATP + H+ + H2O => ITP + Ammonium  (cytosol)
   Genes: none (spontaneous)

38. Adentylate kinase (ITP)
   AMP + ITP <=> ADP + IDP  (cytosol)
   Genes: WP_007255196.1

39. Nucleoside triphosphate pyrophosphorylase (itp), EC 3.6.1.8
   H2O + ITP => H+ + IMP + Diphosphate  (cytosol)
   Genes: WP_007255787.1

40. Cytosine deaminase, EC 3.5.4.1
   Cytosine + H+ + H2O => Ammonium + Uracil  (cytosol)
   Genes: WP_007254725.1

41. Cytidylate kinase (CMP), EC 2.7.4.25
   ATP + CMP <=> ADP + CDP  (cytosol)
   Genes: WP_007256271.1 or WP_007256703.1

42. Nucleoside-diphosphate kinase (ATP:CDP), EC 2.7.4.6
   ATP + CDP <=> ADP + CTP  (cytosol)
   Genes: WP_007254452.1

43. Nucleoside triphosphate pyrophosphorylase (ctp), EC 3.6.1.8
   CTP + H2O => CMP + H+ + Diphosphate  (cytosol)
   Genes: WP_007254229.1 or WP_007255748.1 or WP_007255798.1

44. Ribonucleoside-diphosphate reductase (CDP), EC 1.17.4.1
   CDP + Reduced thioredoxin => DCDP + H2O + Oxidized thioredoxin  (cytosol)
   Genes: WP_007254269.1 or WP_007255759.1 or WP_007256330.1

45. Cytidylate kinase (dCMP), EC 2.7.4.25
   ATP + DCMP <=> ADP + DCDP  (cytosol)
   Genes: WP_007256703.1

46. Nucleoside-diphosphate kinase (ATP:dCDP), EC 2.7.4.6
   ATP + DCDP <=> ADP + DCTP  (cytosol)
   Genes: WP_007254452.1

47. Nucleoside triphosphate pyrophosphorylase (dctp), EC 3.6.1.65
   DCTP + H2O => DCMP + H+ + Diphosphate  (cytosol)
   Genes: WP_007254229.1 or WP_007255748.1 or WP_007255798.1

48. 5'-nucleotidase (dCMP), EC 3.1.3.89
   DCMP + H2O => Deoxycytidine + Phosphate  (cytosol)
   Genes: WP_007254046.1

49. Deoxycytidine deaminase, EC 3.5.4.5
   Deoxycytidine + H+ + H2O => Deoxyuridine + Ammonium  (cytosol)
   Genes: WP_007256097.1

50. Deoxyuridine kinase (ATP:Deoxyuridine), EC 2.7.1.21
   ATP + Deoxyuridine => ADP + DUMP + H+  (cytosol)
   Genes: WP_007256300.1

51. 5'-nucleotidase (dUMP), EC 3.1.3.89
   DUMP + H2O => Deoxyuridine + Phosphate  (cytosol)
   Genes: WP_007254046.1 or WP_007255423.1

52. Thymidylate synthase, EC 2.1.1.45
   DUMP + 5,10-Methylenetetrahydrofolate => 7,8-Dihydrofolate + DTMP  (cytosol)
   Genes: WP_007256091.1

53. DTMP kinase, EC 2.7.4.9
   ATP + DTMP <=> ADP + DTDP  (cytosol)
   Genes: WP_007254966.1

54. Nucleoside-diphosphate kinase (ATP:dTDP), EC 2.7.4.6
   ATP + DTDP <=> ADP + DTTP  (cytosol)
   Genes: WP_007254452.1

55. Nucleoside triphosphate pyrophosphorylase (dttp), EC 3.6.1.19
   DTTP + H2O => DTMP + H+ + Diphosphate  (cytosol)
   Genes: WP_007254229.1

56. 5'-nucleotidase (dTMP), EC 3.1.3.89
   DTMP + H2O => Phosphate + Thymidine  (cytosol)
   Genes: WP_007254046.1 or WP_007255423.1

57. Thymidine kinase (ATP:thymidine), EC 2.7.1.21
   ATP + Thymidine => ADP + DTMP + H+  (cytosol)
   Genes: WP_007256300.1

58. Uridylate kinase (dUMP), EC 2.7.4.9
   ATP + DUMP <=> ADP + DUDP  (cytosol)
   Genes: WP_007254186.1

59. Nucleoside-diphosphate kinase (ATP:dUDP), EC 2.7.4.6
   ATP + DUDP <=> ADP + DUTP  (cytosol)
   Genes: WP_007254452.1

60. DUTP diphosphatase, EC 3.6.1.23
   DUTP + H2O => DUMP + H+ + Diphosphate  (cytosol)
   Genes: WP_007256257.1

61. Diguanylate cyclase
   2 GTP => 2 Diphosphate + Cyclic diguanosine monophosphate  (cytosol)
   Genes: WP_007254196.1 or WP_007254398.1 or WP_007255176.1 or WP_007255952.1 or WP_007255953.1 or WP_007256557.1 or WP_040614994.1 or WP_083788625.1

62. GTP diphosphohydrolase, EC 3.6.1.5
   GTP + 2 H2O => GMP + 2 H+ + 2 Phosphate  (cytosol)
   Genes: WP_007256388.1

63. GTP amine hydrolysis (spontaneous)
   GTP + H+ + H2O => Ammonium + XTP  (cytosol)
   Genes: none (spontaneous)

64. Nucleoside triphosphate pyrophosphorylase (xtp), EC 3.6.1.66
   H2O + XTP => H+ + Diphosphate + Xanthosine 5'-phosphate  (cytosol)
   Genes: WP_007255787.1

65. Linear diguanylate phosphodiesterase
   H2O + 5-Phosphoguanylyl(3->5)guanosine => 2 GMP + H+  (cytosol)

66. Nucleoside-diphosphate kinase (ATP:GDP), EC 2.7.4.6
   ATP + GDP <=> ADP + GTP  (cytosol)
   Genes: WP_007254452.1

67. Nucleoside-diphosphate kinase (ATP:UDP), EC 2.7.4.6
   ATP + UDP <=> ADP + UTP  (cytosol)
   Genes: WP_007254452.1

68. Nucleoside triphosphate pyrophosphorylase (utp), EC 3.6.1.8
   H2O + UTP => H+ + Diphosphate + UMP  (cytosol)
   Genes: WP_007254229.1

69. Nicotinate-nucleotide adenylyltransferase, EC 2.7.7.18
   ATP + H+ + Nicotinate D-ribonucleotide <=> Deamino-NAD+ + Diphosphate  (cytosol)
   Genes: WP_007256299.1

70. 5'-nucleotidase (CMP), EC 3.1.3.91
   CMP + H2O => Cytidine + Phosphate  (cytosol)
   Genes: WP_007254046.1 or WP_007254996.1

71. Cytidine deaminase, EC 3.5.4.5
   Cytidine + H+ + H2O => Ammonium + Uridine  (cytosol)
   Genes: WP_007256097.1

72. 5'-nucleotidase (AMP), EC 3.1.3.5
   AMP + H2O => Adenosine + Phosphate  (cytosol)
   Genes: WP_007254046.1

73. Adenosine deaminase, EC 3.5.4.4
   Adenosine + H+ + H2O => Inosine + Ammonium  (cytosol)
   Genes: WP_007256094.1

74. Inosine hydrolase, EC 3.2.2.8
   H2O + Inosine => Hypoxanthine + D-Ribose  (cytosol)
   Genes: WP_007256630.1

75. Adenosine kinase, EC 2.7.1.74
   Adenosine + ATP => ADP + AMP + H+  (cytosol)
   Genes: WP_007255196.1 or WP_007256206.1 or WP_007256946.1

76. Nucleoside triphosphate pyrophosphorylase (gtp), EC 3.6.1.8
   GTP + H2O => GMP + H+ + Diphosphate  (cytosol)
   Genes: WP_007254229.1 or WP_007255748.1

77. Nucleoside triphosphate pyrophosphorylase (atp), EC 3.6.1.8
   ATP + H2O => AMP + H+ + Diphosphate  (cytosol)
   Genes: WP_007254229.1

78. Ribonucleoside-diphosphate reductase (ADP), EC 1.17.4.1
   ADP + Reduced thioredoxin => DADP + H2O + Oxidized thioredoxin  (cytosol)
   Genes: WP_007254269.1 or WP_007255759.1 or WP_007256330.1

79. Deoxyadenylate kinase, EC 2.7.4.3
   ATP + DAMP <=> ADP + DADP  (cytosol)
   Genes: WP_007255196.1 or WP_007255801.1

80. Nucleoside-diphosphate kinase (ATP:dADP), EC 2.7.4.6
   ATP + DADP <=> ADP + DATP  (cytosol)
   Genes: WP_007254452.1

81. Nucleoside triphosphate pyrophosphorylase (datp), EC 3.6.1.19
   DATP + H2O => DAMP + H+ + Diphosphate  (cytosol)
   Genes: WP_007254229.1

82. 5'-nucleotidase (dAMP), EC 3.1.3.89
   DAMP + H2O => Deoxyadenosine + Phosphate  (cytosol)
   Genes: WP_007254046.1

83. Deoxyadenosine deaminase, EC 3.5.4.4
   Deoxyadenosine + H+ + H2O => Deoxyinosine + Ammonium  (cytosol)
   Genes: WP_007256094.1

84. Ribonucleoside-diphosphate reductase (GDP), EC 1.17.4.1
   GDP + Reduced thioredoxin => DGDP + H2O + Oxidized thioredoxin  (cytosol)
   Genes: WP_007254269.1 or WP_007255759.1 or WP_007256330.1

85. Deoxyguanylate kinase (dGMP:ATP), EC 2.7.4.8
   ATP + DGMP <=> ADP + DGDP  (cytosol)
   Genes: WP_040614943.1

86. Nucleoside-diphosphate kinase (ATP:dGDP), EC 2.7.4.6
   ATP + DGDP <=> ADP + DGTP  (cytosol)
   Genes: WP_007254452.1

87. Nucleoside triphosphate pyrophosphorylase (dgtp), EC 3.6.1.19
   DGTP + H2O => DGMP + H+ + Diphosphate  (cytosol)
   Genes: WP_007254229.1 or WP_007255748.1

88. 5'-nucleotidase (dGMP), EC 3.1.3.89
   DGMP + H2O => Deoxyguanosine + Phosphate  (cytosol)
   Genes: WP_007254046.1

89. Nucleoside triphosphate tripolyhydrolase, EC 3.1.5.1
   DGTP + H2O => Deoxyguanosine + Inorganic triphosphate  (cytosol)
   Genes: WP_007253950.1

90. Ribonucleoside-diphosphate reductase (UDP), EC 1.17.4.1
   Reduced thioredoxin + UDP => DUDP + H2O + Oxidized thioredoxin  (cytosol)
   Genes: WP_007254269.1 or WP_007255759.1 or WP_007256330.1

Subsystem: Nucleotide Salvage Pathway